Pathway: Glycerophospholipid metabolism - Pontibacillus sp. HMF3514
KEGG pathway pof00564
Organism: Pontibacillus sp. HMF3514 (Prokaryotes > Bacteria > Bacilli > Pontibacillus)
Genes are placed on KEGG's reference pathway by orthology. The organism may not use every step.
Class: Metabolism > Lipid metabolism

[Reactions]
Phosphatidate => CDP-diacylglycerol. CTP + Phosphatidate <=> Diphosphate + CDP-diacylglycerol (R01799, EC 2.7.7.41). Catalysed by phosphatidate cytidylyltransferase: GS400_09345.
1,2-Diacyl-sn-glycerol => Phosphatidate. ATP + 1,2-Diacyl-sn-glycerol <=> ADP + Phosphatidate (R02240, EC 2.7.1.107). Catalysed by diacylglycerol kinase (ATP): GS400_02600.
sn-Glycero-3-phosphocholine => sn-Glycerol 3-phosphate + Choline. sn-Glycero-3-phosphocholine + H2O <=> Choline + sn-Glycerol 3-phosphate (R01030, EC 3.1.4.46). Catalysed by glycerophosphoryl diester phosphodiesterase: GS400_11450.
sn-Glycerol 3-phosphate <=> Glycerone phosphate. sn-Glycerol 3-phosphate + NAD+ <=> Glycerone phosphate + NADH + H+ (R00842, EC 1.1.1.94). Catalysed by glycerol-3-phosphate dehydrogenase (NAD(P)+): GS400_11015.
1-Acyl-sn-glycerol 3-phosphate => Phosphatidate. Phosphatidate + CoA <=> 1-Acyl-sn-glycerol 3-phosphate + Acyl-CoA (R02241, EC 2.3.1.51). Catalysed by 1-acyl-sn-glycerol-3-phosphate acyltransferase: GS400_02835, GS400_11045.
sn-Glycerol 1-phosphate => Heptaprenylglyceryl phosphate. sn-Glycerol 1-phosphate + all-trans-Heptaprenyl diphosphate <=> Heptaprenylglyceryl phosphate + Diphosphate (R12699, EC 2.5.1.-). Catalysed by heptaprenylglyceryl phosphate synthase: GS400_02520.
Heptaprenylglycerol => Diacetylheptaprenylglycerol. Heptaprenylglycerol + 2 Acetyl-CoA <=> Diacetylheptaprenylglycerol + 2 CoA (R12701, EC 2.3.1.-). Catalysed by heptaprenylglycerol acetyltransferase: GS400_16700.
sn-Glycerol 3-phosphate <=> Glycerone phosphate. sn-Glycerol 3-phosphate + NADP+ <=> Glycerone phosphate + NADPH + H+ (R00844, EC 1.1.1.94). Catalysed by glycerol-3-phosphate dehydrogenase (NAD(P)+): GS400_11015.
sn-Glycerol 3-phosphate <=> Glycerone phosphate. sn-Glycerol 3-phosphate + FAD <=> Glycerone phosphate + FADH2 (R00848, EC 1.1.5.3). Catalysed by glycerol-3-phosphate dehydrogenase: GS400_16685.
sn-Glycerol 3-phosphate => 1-Acyl-sn-glycerol 3-phosphate. Acyl phosphate + sn-Glycerol 3-phosphate <=> 1-Acyl-sn-glycerol 3-phosphate + Orthophosphate (R12241, EC 2.3.1.275). Catalysed by acyl phosphate:glycerol-3-phosphate acyltransferase: plsY (GS400_09865).
sn-Glycero-3-phosphoethanolamine => Ethanolamine + sn-Glycerol 3-phosphate. sn-Glycero-3-phosphoethanolamine + H2O <=> Ethanolamine + sn-Glycerol 3-phosphate (R01470, EC 3.1.4.46). Catalysed by glycerophosphoryl diester phosphodiesterase: GS400_11450.
CDP-diacylglycerol => Phosphatidylglycerophosphate. CDP-diacylglycerol + sn-Glycerol 3-phosphate <=> CMP + Phosphatidylglycerophosphate (R01801, EC 2.7.8.5). Catalysed by CDP-diacylglycerol---glycerol-3-phosphate 3-phosphatidyltransferase: pgsA (GS400_09540).
Phosphatidylglycerol => Cardiolipin. 2 Phosphatidylglycerol <=> Cardiolipin + Glycerol (R07390, EC 2.7.8.-). Catalysed by cardiolipin synthase A/B: cls (GS400_04160), cls (GS400_05200), cls (GS400_18355).

[Other genes on the map]
GS400_15435: alpha/beta fold hydrolase [K01048; EC 3.1.1.5]
